Valine, leucine, and isoleucine metabolism in Nitratireductor soli ZZ 1
Subsystem of EMBL GEMs Nitratireductor soli ZZ 1, a genome-scale metabolic model of Nitratireductor soli ZZ 1. It holds 21 reactions and 24 genes.
The model file names no subsystems; reactions are grouped by the subsystem or pathway that their identifiers have in BiGG, VMH, KEGG or MetaCyc, so a group may be only a fragment of its pathway.

- H2O + (S)-3-Hydroxyisobutyryl-CoA → Coenzyme A + H+ + 3-Hydroxy-2-methylpropanoate in the cytosol. 3-hydroxyisobutyryl-CoA hydrolase (EC 3.1.2.4), encoded by WP_048648780.1.
- Nicotinamide adenine dinucleotide + 3-Hydroxy-2-methylpropanoate → H+ + Nicotinamide adenine dinucleotide - reduced + (S)-Methylmalonate semialdehyde in the cytosol. 3-hydroxyisobutyrate dehydrogenase (EC 1.1.1.35), encoded by WP_048647931.1.
- H+ + 2 Pyruvate → (S)-2-Acetolactate + CO2 in the cytosol. Acetolactate synthase (EC 2.2.1.6), encoded by WP_048646730.1 or (WP_048646447.1 and WP_082143725.1).
- (R)-2,3-Dihydroxy-3-methylbutanoate + Nicotinamide adenine dinucleotide phosphate ⇌ (S)-2-Acetolactate + H+ + Nicotinamide adenine dinucleotide phosphate - reduced in the cytosol. Ketol-acid reductoisomerase (2,3-dihydroxy-3-methylbutanoate) (EC 1.1.1.86), encoded by WP_048646457.1.
- O2 + 2 Isobutyryl-CoA → 2 H2O + 2 2-Methylprop-2-enoyl-CoA in the cytosol. Acyl CoA dehydrogenase  isobutyryl CoA (EC 1.3.99.2), encoded by WP_048647932.1.
- (R)-2,3-Dihydroxy-3-methylbutanoate → 3-Methyl-2-oxobutanoate + H2O in the cytosol. Dihydroxy-acid dehydratase (2,3-dihydroxy-3-methylbutanoate) (EC 4.2.1.9), encoded by WP_048645060.1 or WP_048647835.1 or WP_048648869.1 or WP_048648877.1.
- 3-Methyl-2-oxobutanoate + Acetyl-CoA + H2O → 3-Carboxy-3-hydroxy-4-methylpentanoate + Coenzyme A + H+ in the cytosol. 2-isopropylmalate synthase (EC 2.3.3.13), encoded by WP_048647748.1 or WP_082143897.1.
- 2-Isopropylmaleate + H2O ⇌ 3-Carboxy-3-hydroxy-4-methylpentanoate in the cytosol. 2-isopropylmalate hydratase (EC 4.2.1.33), encoded by WP_048645157.1 or (WP_048645157.1 and WP_048647266.1).
- H2O + Nicotinamide adenine dinucleotide + L-Valine ⇌ 3-Methyl-2-oxobutanoate + H+ + Nicotinamide adenine dinucleotide - reduced + Ammonium in the cytosol. Valine dehydrogenase (EC 1.4.1.23, 1.4.1.9), encoded by WP_082143573.1.
- 2-Oxoglutarate + L-Valine ⇌ 3-Methyl-2-oxobutanoate + L-Glutamate in the cytosol. Valine transaminase (EC 2.6.1.6), encoded by WP_048648177.1 or WP_048648442.1 or WP_048649462.1 or WP_087587051.1.
- 2-Oxoglutarate + L-Isoleucine ⇌ (S)-3-Methyl-2-oxopentanoate + L-Glutamate in the cytosol. Isoleucine transaminase (EC 2.6.1.42), encoded by WP_048648177.1 or WP_048648442.1 or WP_048649462.1 or WP_087587051.1.
- 2-Oxoglutarate + L-Leucine ⇌ 4-Methyl-2-oxopentanoate + L-Glutamate in the cytosol. Leucine transaminase (EC 2.6.1.67), encoded by WP_048648177.1 or WP_048649462.1.
- 4-Methyl-2-oxopentanoate + L-Glutamate → 2-Oxoglutarate + L-Leucine in the cytosol. Leucine transaminase (irreversible) (EC 2.6.1.67), encoded by WP_048648442.1 or WP_087587051.1.
- H2O + L-Leucine + Nicotinamide adenine dinucleotide ⇌ 4-Methyl-2-oxopentanoate + H+ + Nicotinamide adenine dinucleotide - reduced + Ammonium in the cytosol. L leucine dehydrogenase (EC 1.4.1.9), encoded by WP_082143573.1.
- 3-Carboxy-2-hydroxy-4-methylpentanoate + Nicotinamide adenine dinucleotide → 3-Carboxy-4-methyl-2-oxopentanoate + H+ + Nicotinamide adenine dinucleotide - reduced in the cytosol. 3-isopropylmalate dehydrogenase (EC 1.1.1.85), encoded by WP_048647265.1.
- 3-Carboxy-4-methyl-2-oxopentanoate + H+ → 4-Methyl-2-oxopentanoate + CO2 in the cytosol. 2-Oxo-4-methyl-3-carboxypentanoate decarboxylation (EC 1.1.1.85), spontaneous (no gene).
- 3-Carboxy-2-hydroxy-4-methylpentanoate ⇌ 2-Isopropylmaleate + H2O in the cytosol. 3-isopropylmalate dehydratase (EC 4.2.1.33), encoded by WP_048645157.1 or (WP_048645157.1 and WP_048647266.1).
- L-Threonine → 2-Oxobutanoate + Ammonium in the cytosol. L-threonine deaminase (EC 4.3.1.19), encoded by WP_048646547.1 or WP_048647969.1 or WP_087587103.1.
- 2-Oxobutanoate + H+ + Pyruvate → (S)-2-Aceto-2-hydroxybutanoate + CO2 in the cytosol. 2-aceto-2-hydroxybutanoate synthase (EC 2.2.1.6), encoded by WP_048646730.1 or (WP_048646447.1 and WP_082143725.1).
- (S)-2-Aceto-2-hydroxybutanoate + H+ + Nicotinamide adenine dinucleotide phosphate - reduced ⇌ (R)-2,3-Dihydroxy-3-methylpentanoate + Nicotinamide adenine dinucleotide phosphate in the cytosol. Ketol-acid reductoisomerase (2-Acetolactate) (EC 1.1.1.86), encoded by WP_048646457.1.
- (R)-2,3-Dihydroxy-3-methylpentanoate → (S)-3-Methyl-2-oxopentanoate + H2O in the cytosol. Dihydroxy-acid dehydratase (2,3-dihydroxy-3-methylpentanoate) (EC 4.2.1.9), encoded by WP_048645060.1 or WP_048648869.1 or WP_048648877.1.